Urate degradation in Crypturellus undulatus

Class: Purine metabolism. Proteins placed by automatic annotation (unreviewed entries).

Sub-pathway: (S)-allantoin from urate
Step 1 of 3: factor independent urate hydroxylase (EC 1.7.3.3). Genes: Uox (CRYUND_R01897, A0A7K4LH56)
  urate + O2 + H2O = 5-hydroxyisourate + H2O2 [RHEA:21368]
